# Cell wall > cell wall proteins > hydroxyproline-rich glycoproteins

Organism: Ostreococcus lucimarinus
Source: MapMan bin assignment (Mercator4 X4, Ensembl Plants 39)

Cell wall > cell wall proteins > hydroxyproline-rich glycoproteins > extensins (EXTs) (4):
OSTLU_41230, OSTLU_28999, OSTLU_87002, OSTLU_3993

Identifier: 21.4.1
Parent bin: Cell wall > cell wall proteins
Child terms with annotated genes: Cell wall > cell wall proteins > hydroxyproline-rich glycoproteins > extensins (EXTs) (4)
